# Glyoxylate and dicarboxylate metabolism - Photobacterium atrarenae
KEGG pathway pate00630
Organism: Photobacterium atrarenae (Prokaryotes > Bacteria > other Gammaproteobacteria > Photobacterium)
Derived from the reference map by orthology, which does not show that the pathway is active here.
Only part of this genome's gene assignments is listed here.
Class: Metabolism > Carbohydrate metabolism

[Glyoxylate cycle (module M00012, complete in this genome)]
1) Acetyl-CoA + Oxaloacetate <=> Citrate. Citrate + CoA <=> Acetyl-CoA + H2O + Oxaloacetate (R00351, EC 2.3.3.1, 2.3.3.5). Catalysed by citrate synthase: NNL38_04445; 2-methylcitrate synthase: prpC (NNL38_19310).
2) Citrate <=> cis-Aconitate. Citrate <=> cis-Aconitate + H2O (R01325, EC 4.2.1.3). Catalysed by aconitate hydratase 2 / 2-methylisocitrate dehydratase: acnB (NNL38_01925).
3) cis-Aconitate <=> Isocitrate. Isocitrate <=> cis-Aconitate + H2O (R01900, EC 4.2.1.3). Catalysed by aconitate hydratase 2 / 2-methylisocitrate dehydratase: acnB.
4) Isocitrate => Glyoxylate. Isocitrate <=> Succinate + Glyoxylate (R00479, EC 4.1.3.1). Catalysed by isocitrate/methylisocitrate lyase: aceA (NNL38_12610).
5) Acetyl-CoA + Glyoxylate <=> (S)-Malate. (S)-Malate + CoA <=> Acetyl-CoA + H2O + Glyoxylate (R00472, EC 2.3.3.9). Catalysed by malate synthase: aceB (NNL38_12615), aceB (NNL38_21950).
6) (S)-Malate <=> Oxaloacetate. (S)-Malate + NAD+ <=> Oxaloacetate + NADH + H+ (R00342, EC 1.1.1.37). Catalysed by malate dehydrogenase: mdh (NNL38_14205).

[Further reactions]
Acetyl-CoA => Acetoacetyl-CoA. 2 Acetyl-CoA <=> CoA + Acetoacetyl-CoA (R00238, EC 2.3.1.9). Catalysed by acetyl-CoA C-acetyltransferase: NNL38_16130, NNL38_17370, NNL38_22620.
Acetoacetyl-CoA => (R)-3-Hydroxybutanoyl-CoA. (R)-3-Hydroxybutanoyl-CoA + NADP+ <=> Acetoacetyl-CoA + NADPH + H+ (R01977, EC 1.1.1.36). Catalysed by acetoacetyl-CoA reductase: NNL38_17375.
2-Phosphoglycolate => Glycolate. 2-Phosphoglycolate + H2O <=> Glycolate + Orthophosphate (R01334, EC 3.1.3.18). Catalysed by phosphoglycolate phosphatase: NNL38_01140, NNL38_10330.
Glyoxylate + L-Glutamate => 2-Oxoglutarate + Glycine. Glycine + 2-Oxoglutarate <=> Glyoxylate + L-Glutamate (R00372, EC 2.6.1.44). Catalysed by alanine-glyoxylate transaminase / serine-glyoxylate transaminase / serine-pyruvate transaminase: NNL38_01495, NNL38_19730.
Glyoxylate => Glycine. L-Alanine + Glyoxylate <=> Pyruvate + Glycine (R00369, EC 2.6.1.44). Catalysed by alanine-glyoxylate transaminase / serine-glyoxylate transaminase / serine-pyruvate transaminase: NNL38_01495, NNL38_19730.
Glycine => L-Serine. 5,10-Methylenetetrahydrofolate + Glycine + H2O <=> Tetrahydrofolate + L-Serine (R00945, EC 2.1.2.1). Catalysed by glycine hydroxymethyltransferase: NNL38_12375, NNL38_18175, NNL38_23245.
L-Serine + Glyoxylate <=> Hydroxypyruvate + Glycine (R00588, EC 2.6.1.45). Catalysed by alanine-glyoxylate transaminase / serine-glyoxylate transaminase / serine-pyruvate transaminase: NNL38_01495, NNL38_19730.
Hydroxypyruvate => D-Glycerate. D-Glycerate + NAD+ <=> Hydroxypyruvate + NADH + H+ (R01388, EC 1.1.1.29). Catalysed by glycerate dehydrogenase: NNL38_14120.
Glycine => Ammonia. Glycine + Tetrahydrofolate + NAD+ <=> 5,10-Methylenetetrahydrofolate + Ammonia + CO2 + NADH + H+ (R01221, EC 1.4.1.27). Catalysed by glycine cleavage system P protein (glycine dehydrogenase): gcvP (NNL38_23235); dihydrolipoyl dehydrogenase: NNL38_01065, lpdA (NNL38_01910); glycine cleavage system T protein (aminomethyltransferase): gcvT (NNL38_23255); glycine cleavage system H protein: gcvH (NNL38_02350), gcvH (NNL38_23240).
Glyoxylate => 2-Hydroxy-3-oxopropanoate. 2 Glyoxylate <=> 2-Hydroxy-3-oxopropanoate + CO2 (R00013, EC 4.1.1.47). Catalysed by tartronate-semialdehyde synthase: gcl (NNL38_21955).
Glycolaldehyde <=> Glycolate. Glycolaldehyde + NAD+ + H2O <=> Glycolate + NADH + H+ (R01333, EC 1.2.1.21). Catalysed by lactaldehyde dehydrogenase / glycolaldehyde dehydrogenase: aldA (NNL38_18090).
Glycolate <=> Glyoxylate. Glycolate + NAD+ <=> Glyoxylate + NADH + H+ (R00717, EC 1.1.1.29). Catalysed by glycerate dehydrogenase: NNL38_14120.
L-Glutamate => L-Glutamine. ATP + L-Glutamate + Ammonia <=> ADP + Orthophosphate + L-Glutamine (R00253, EC 6.3.1.2). Catalysed by glutamine synthetase: glnA (NNL38_15405), NNL38_17165, NNL38_22765.
Hydroxypyruvate <=> 2-Hydroxy-3-oxopropanoate (R01394, EC 5.3.1.22). Catalysed by hydroxypyruvate isomerase: hyi (NNL38_21960).
D-Glycerate <=> 2-Hydroxy-3-oxopropanoate. D-Glycerate + NAD+ <=> 2-Hydroxy-3-oxopropanoate + NADH + H+ (R01745, EC 1.1.1.60). Catalysed by 2-hydroxy-3-oxopropionate reductase: NNL38_21965.
D-Glycerate <=> 2-Hydroxy-3-oxopropanoate. D-Glycerate + NADP+ <=> 2-Hydroxy-3-oxopropanoate + NADPH + H+ (R01747, EC 1.1.1.60). Catalysed by 2-hydroxy-3-oxopropionate reductase: NNL38_21965.
D-Glycerate => 2-Phospho-D-glycerate. D-Glycerate + ATP <=> 2-Phospho-D-glycerate + ADP (R08572, EC 2.7.1.165). Catalysed by glycerate 2-kinase: NNL38_01930; glycerate 2-kinase: NNL38_21970.
Acetate => Acetyl-CoA. ATP + Acetate + CoA <=> AMP + Diphosphate + Acetyl-CoA (R00235, EC 6.2.1.1). Catalysed by acetyl-CoA synthetase: acs (NNL38_14955).
4-Hydroxy-2-oxoglutarate <=> Pyruvate + Glyoxylate (R00470, EC 4.1.3.42). Catalysed by 2-dehydro-3-deoxyphosphogluconate aldolase / (4S)-4-hydroxy-2-oxoglutarate aldolase: NNL38_10000, NNL38_24275.
N-Formylderivatives => Formate. 10-Formyltetrahydrofolate + H2O <=> Formate + Tetrahydrofolate (R00944, EC 3.5.1.10). Catalysed by formyltetrahydrofolate deformylase: purU (NNL38_04580), purU (NNL38_18145).

[Modules complete in this genome]
Glyoxylate cycle (M00012)
Glycine cleavage system (M00621)
